AGORA2 Clostridium sphenoides JCM 1415: Pyrimidine catabolism
Organism: Clostridium sphenoides JCM 1415
16 reactions and 16 genes.

- dCMP + H2O + H+ <-> dUMP + Ammonium in the cytosol. DCMP Deaminase (EC 3.5.4.12), encoded by BMX69_RS21580.
- dUMP + H2O -> Deoxyuridine + phosphate in the cytosol. 5-Nucleotidase (dUMP) (EC 3.1.3.5, 3.1.3.89), encoded by BMX69_RS15875.
- 5,6-dihydrouracil + H2O -> N-carbamoyl-beta-alaninate + H+ in the cytosol. Dihydropyrimidinase (5, 6-Dihydrouracil) (EC 3.5.2.2), encoded by BMX69_RS01215.
- N-carbamoyl-beta-alaninate + H2O + 2 H+ -> beta-alanine + CO2 + Ammonium in the cytosol. B-Ureidopropionase (EC 3.5.1.6), encoded by BMX69_RS07615.
- 5,6-dihydrothymine + H2O -> 3-Ureidoisobutyrate + H+ in the cytosol. Dihydropyrimidinase (Dihydrothymine) (EC 3.5.2.2), encoded by BMX69_RS01215.
- 3-Ureidoisobutyrate + H2O + 2 H+ -> D-3-Amino-isobutanoate + CO2 + Ammonium in the cytosol. Beta-Ureidopropionase (D-3-Amino-Isobutanoate Forming), encoded by BMX69_RS07615.
- dUTP + H2O -> dUMP + H+ + Diphosphate in the cytosol. DUTP Diphosphatase (EC 3.6.1.-, 3.6.1.23, 3.6.1.9), encoded by BMX69_RS10415.
- dCMP + H2O -> Deoxycytidine + phosphate in the cytosol. 5-Nucleotidase (dCMP) (EC 3.1.3.5, 3.1.3.89), encoded by BMX69_RS15875.
- Deoxycytidine + H2O + H+ -> Deoxyuridine + Ammonium in the cytosol. Deoxycytidine Deaminase (EC 3.5.4.5), encoded by BMX69_RS22760 or BMX69_RS09035.
- CMP + H2O -> Cytidine + phosphate in the cytosol. 5-Nucleotidase (CMP) (EC 3.1.3.5, 3.1.3.91), encoded by BMX69_RS15875.
- Cytidine + H2O + H+ -> Ammonium + Uridine in the cytosol. Cytidine Deaminase (EC 3.5.4.5), encoded by BMX69_RS22760 or BMX69_RS09035.
- phosphate + Uridine <-> alpha-D-Ribose 1-phosphate + uracil in the cytosol. Pyrimidine-Nucleoside Phosphorylase (Uracil) (EC 2.4.2.2, 2.4.2.3), encoded by BMX69_RS09030 or (BMX69_RS22430 or BMX69_RS22425 or BMX69_RS22750 or BMX69_RS22395).
- cytosine + alpha-D-Ribose 1-phosphate <-> Cytidine + phosphate in the cytosol. pyrimidine nucleoside phosphorylase cytosine (EC 2.4.2.2), encoded by BMX69_RS09030.
- dTMP + H2O -> phosphate + Thymidine in the cytosol. 5-Nucleotidase (dTMP) (EC 3.1.3.35, 3.1.3.5, 3.1.3.89), encoded by BMX69_RS15875.
- H2O + P1,P4-Bis(5-uridyl) tetraphosphate; UppppU <-> 2 H+ + UMP + UTP in the cytosol. P1,P4-Bis(5-nucleosyl)-tetraphosphate nucleotidohydrolase (EC 3.6.1.17), encoded by BMX69_RS13600 or BMX69_RS20595 or BMX69_RS20500 or BMX69_RS22770.
- H2O + UMP -> phosphate + Uridine in the cytosol. 5-Nucleotidase (UMP) (EC 3.1.3.5), encoded by BMX69_RS15875.